MapMan bin: Vesicle trafficking > post-Golgi trafficking > vesicle tethering > RAB-GTPase activities > H-class RAB GTPase
Species: Vanilla planifolia
Database: MapMan bin assignment (PLAZA 5.0)
Identifier: 22.3.4.1.8
Parent bin: Vesicle trafficking > post-Golgi trafficking > vesicle tethering > RAB-GTPase activities

Genes assigned to this bin (2):
- HPP92_027249
- HPP92_009244
